Organism: Flavobacterium indicum GPTSA100-9 = DSM 17447. Proteins placed by automatic annotation (unreviewed entries).

Sub-pathway: glycine from L-threonine
Step 2 of 2: glycine C-acetyltransferase (EC 2.3.1.29). Genes: kbl (KQS_13455, H8XS04)
  glycine + acetyl-CoA = (2S)-2-amino-3-oxobutanoate + CoA [RHEA:20736]

Pathway: L-threonine degradation via oxydo-reductase pathway (amino-acid degradation) in Flavobacterium indicum GPTSA100-9 = DSM 17447.
